AALP_AA8G504900 targets
Arabis alpina, PlantRegMap

Method: promoter motif matches that lie in conserved elements or pass the FunTFBS conservation filter

Targets with a functional binding site (FunTFBS) (83):
AALP_AA1G000200, AALP_AA1G027000, AALP_AA1G052400, AALP_AA1G114200, AALP_AA1G140000, AALP_AA1G251700, AALP_AA1G256100, AALP_AA1G260600, AALP_AA1G270600, AALP_AA1G314100, AALP_AA2G001600, AALP_AA2G154900, AALP_AA2G192800, AALP_AA3G002700, AALP_AA3G012500, AALP_AA3G016100, AALP_AA3G050800, AALP_AA3G113100, AALP_AA3G123500, AALP_AA3G123600, AALP_AA3G176100, AALP_AA3G234700, AALP_AA3G242600, AALP_AA3G247300, AALP_AA3G248800,
AALP_AA3G320500, AALP_AA3G352600, AALP_AA3G358100, AALP_AA3G362300, AALP_AA3G369900, AALP_AA4G000500, AALP_AA4G050300, AALP_AA4G055500, AALP_AA4G117400, AALP_AA4G127800, AALP_AA4G139100, AALP_AA4G205700, AALP_AA5G001600, AALP_AA5G089800, AALP_AA5G126000, AALP_AA5G130500, AALP_AA5G132000, AALP_AA6G022500, AALP_AA6G051600, AALP_AA6G116700, AALP_AA6G145400, AALP_AA6G264200, AALP_AA6G286300, AALP_AA6G309700, AALP_AA6G312800,
AALP_AA6G319000, AALP_AA6G324100, AALP_AA6G337900, AALP_AA7G006600, AALP_AA7G008200, AALP_AA7G115800, AALP_AA7G169500, AALP_AA7G170800, AALP_AA7G170900, AALP_AA7G194200, AALP_AA7G227900, AALP_AA7G244800, AALP_AA8G021600, AALP_AA8G120500, AALP_AA8G129200, AALP_AA8G150300, AALP_AA8G152600, AALP_AA8G154800, AALP_AA8G190000, AALP_AA8G214800, AALP_AA8G218600, AALP_AA8G260800, AALP_AA8G271400, AALP_AA8G295900, AALP_AA8G308900,
AALP_AA8G453900, AALP_AA8G491300, AALP_AAs49431U000200, AALP_AAs49758U000300, AALP_AAs51909U000200, AALP_AAs64569U000300, AALP_AAs65984U000100, AALP_AAs68745U000500

Targets with a motif in a conserved element (199):
AALP_AA1G007300, AALP_AA1G031500, AALP_AA1G080400, AALP_AA1G104400, AALP_AA1G117000, AALP_AA1G129000, AALP_AA1G142000, AALP_AA1G174300, AALP_AA1G196300, AALP_AA1G267600, AALP_AA1G300900, AALP_AA1G301500, AALP_AA1G305700, AALP_AA1G311200, AALP_AA1G350000, AALP_AA2G016900, AALP_AA2G017500, AALP_AA2G023600, AALP_AA2G056100, AALP_AA2G089200, AALP_AA2G092900, AALP_AA2G109400, AALP_AA2G109900, AALP_AA2G122000, AALP_AA2G131800,
AALP_AA2G142000, AALP_AA2G154800, AALP_AA2G190400, AALP_AA2G207300, AALP_AA2G211500, AALP_AA2G214300, AALP_AA2G221700, AALP_AA2G227800, AALP_AA2G239800, AALP_AA2G240300, AALP_AA3G001000, AALP_AA3G040100, AALP_AA3G043400, AALP_AA3G054400, AALP_AA3G054500, AALP_AA3G056400, AALP_AA3G062900, AALP_AA3G083900, AALP_AA3G084000, AALP_AA3G090700, AALP_AA3G113200, AALP_AA3G140600, AALP_AA3G144900, AALP_AA3G174900, AALP_AA3G255700,
AALP_AA3G273700, AALP_AA3G307500, AALP_AA3G308300, AALP_AA3G326000, AALP_AA3G341200, AALP_AA3G349100, AALP_AA3G349400, AALP_AA3G358300, AALP_AA4G038400, AALP_AA4G076900, AALP_AA4G108900, AALP_AA4G120100, AALP_AA4G127500, AALP_AA4G137400, AALP_AA4G163700, AALP_AA4G176200, AALP_AA4G192000, AALP_AA4G224200, AALP_AA4G225400, AALP_AA4G229500, AALP_AA4G235000, AALP_AA4G239600, AALP_AA4G248900, AALP_AA4G249500, AALP_AA4G256400,
AALP_AA5G009300, AALP_AA5G018200, AALP_AA5G037600, AALP_AA5G045500, AALP_AA5G054300, AALP_AA5G072000, AALP_AA5G079400, AALP_AA5G106600, AALP_AA5G122700, AALP_AA5G122800, AALP_AA5G124200, AALP_AA5G135800, AALP_AA5G163500, AALP_AA5G178000, AALP_AA5G212500, AALP_AA5G223800, AALP_AA5G224900, AALP_AA5G242600, AALP_AA5G244300, AALP_AA5G262700, AALP_AA5G268500, AALP_AA5G268600, AALP_AA5G274300, AALP_AA6G006700, AALP_AA6G006800,
AALP_AA6G018700, AALP_AA6G041700, AALP_AA6G042300, AALP_AA6G058300, AALP_AA6G061500, AALP_AA6G070300, AALP_AA6G070700, AALP_AA6G072200, AALP_AA6G083600, AALP_AA6G085900, AALP_AA6G103300, AALP_AA6G106000, AALP_AA6G123400, AALP_AA6G160800, AALP_AA6G234400, AALP_AA6G237500, AALP_AA6G241900, AALP_AA6G268800, AALP_AA6G272500, AALP_AA6G328300, AALP_AA6G337700, AALP_AA7G008900, AALP_AA7G033100, AALP_AA7G040600, AALP_AA7G072400,
AALP_AA7G080300, AALP_AA7G108400, AALP_AA7G109300, AALP_AA7G114600, AALP_AA7G137200, AALP_AA7G157200, AALP_AA7G163700, AALP_AA7G185500, AALP_AA7G187600, AALP_AA7G191400, AALP_AA7G201200, AALP_AA7G209100, AALP_AA7G209200, AALP_AA7G210000, AALP_AA7G213700, AALP_AA7G222000, AALP_AA7G222500, AALP_AA7G230000, AALP_AA7G247400, AALP_AA7G248000, AALP_AA7G249700, AALP_AA7G252500, AALP_AA7G276900, AALP_AA8G015800, AALP_AA8G020300,
AALP_AA8G023000, AALP_AA8G043900, AALP_AA8G067000, AALP_AA8G073300, AALP_AA8G078300, AALP_AA8G079100, AALP_AA8G100200, AALP_AA8G112900, AALP_AA8G127900, AALP_AA8G128000, AALP_AA8G144800, AALP_AA8G154700, AALP_AA8G188300, AALP_AA8G201500, AALP_AA8G202500, AALP_AA8G207300, AALP_AA8G214500, AALP_AA8G217800, AALP_AA8G236300, AALP_AA8G262200, AALP_AA8G264300, AALP_AA8G290500, AALP_AA8G295200, AALP_AA8G298900, AALP_AA8G299000,
AALP_AA8G328200, AALP_AA8G338000, AALP_AA8G342800, AALP_AA8G347300, AALP_AA8G351500, AALP_AA8G355800, AALP_AA8G360100, AALP_AA8G397100, AALP_AA8G399200, AALP_AA8G429900, AALP_AA8G446900, AALP_AA8G456400, AALP_AA8G456500, AALP_AA8G483900, AALP_AA8G485900, AALP_AA8G490300, AALP_AA8G498600, AALP_AA8G500900, AALP_AA8G508600, AALP_AAs45023U000300, AALP_AAs45999U000900, AALP_AAs46356U000100, AALP_AAs48252U000400, AALP_AAs70636U000200
